Myo-inositol degradation into D-glucuronate in Oreochromis aureus

Class: Polyol metabolism. Proteins placed by automatic annotation (unreviewed entries).

Sub-pathway: D-glucuronate from myo-inositol
Step 1 of 1: inositol oxygenase (EC 1.13.99.1). Genes: MIOX (A0A668TB78)
  myo-inositol + O2 = D-glucuronate + H2O + H(+) [RHEA:23696]
